CDP-diacylglycerol biosynthesis in Amanita thiersii Skay4041

Class: Phospholipid metabolism. Proteins placed by automatic annotation (unreviewed entries).

Sub-pathway: CDP-diacylglycerol from sn-glycerol 3-phosphate
Step 3 of 3: phosphatidate cytidylyltransferase (EC 2.7.7.41). Genes: AMATHDRAFT_142394 (A0A2A9NT83)
  a 1,2-diacyl-sn-glycero-3-phosphate + CTP + H(+) = a CDP-1,2-diacyl-sn-glycerol + diphosphate [RHEA:16229]

Not placed at a step:
Other members. Genes: AMATHDRAFT_136079 (A0A2A9NZI7)
